MapMan bin: Vesicle trafficking > autophagosome formation > ATG9-2-18 membrane shuttling complex
Species: Arabidopsis thaliana
Database: MapMan bin assignment (Mercator4 X4, Ensembl Plants 39)
Identifier: 22.5.2
Parent bin: Vesicle trafficking > autophagosome formation
Child terms with annotated genes: Vesicle trafficking > autophagosome formation > ATG9-2-18 membrane shuttling complex > ATG2 component (1); Vesicle trafficking > autophagosome formation > ATG9-2-18 membrane shuttling complex > ATG18 component (8); Vesicle trafficking > autophagosome formation > ATG9-2-18 membrane shuttling complex > ATG27 ATG9-transport factor (1)

Vesicle trafficking > autophagosome formation > ATG9-2-18 membrane shuttling complex > ATG2 component (1):
- ATG2

Vesicle trafficking > autophagosome formation > ATG9-2-18 membrane shuttling complex > ATG18 component (8):
- AtATG18a (Transducin/WD40 repeat-like superfamily protein)
- ATG18B (autophagy 18 B-like protein)
- ATG18C (autophagy-like protein)
- ATG18D (autophagy 18 D-like protein)
- ATG18G (autophagy 18 G-like protein)
- ATG18H (autophagy 18h-like protein)
- G18E (autophagy-related protein 18E)
- G18F (autophagy 18 F-like protein)

Vesicle trafficking > autophagosome formation > ATG9-2-18 membrane shuttling complex > ATG27 ATG9-transport factor (1):
AT2G40316
